A KEGG organism pathway
Organism: Coregonus clupeaformis (lake whitefish) (Eukaryotes > Animals > Fishes > other Teleostei)
Projected from a reference pathway through KEGG orthologs, so not all of it need apply to this organism.

Genes:
121561254: 18S ribosomal RNA [K01979]
123488619: 18S ribosomal RNA [K01979]
121561253: 5.8S ribosomal RNA [K01986]
csnk2a2b (121531782): casein kinase II subunit alpha' isoform X1 [K03097; EC 2.7.11.1]
121562986: casein kinase II subunit alpha-like [K03097; EC 2.7.11.1]
zgc:86598 (121571819): STKc_CK2_alpha domain-containing protein [K03097; EC 2.7.11.1]
121575561: casein kinase II subunit alpha [K03097; EC 2.7.11.1]
121576731: casein kinase II subunit alpha' isoform X1 [K03097; EC 2.7.11.1]
121578003: casein kinase II subunit alpha [K03097; EC 2.7.11.1]
csnk2a2a (121583055): casein kinase 2, alpha prime polypeptide a [K03097; EC 2.7.11.1]
121586762: casein kinase II subunit alpha [K03097; EC 2.7.11.1]
eif6 (121574671): translation initiation factor 6 [K03264]
123492059: translation initiation factor 6 [K03264]
pop5 (121551154): ribonuclease P/MRP protein subunit POP5 [K03537; EC 3.1.26.5]
121584141: ribonuclease P/MRP protein subunit POP5 [K03537; EC 3.1.26.5]
drosha (121549968): ribonuclease 3 isoform X1 [K03685; EC 3.1.26.3]
121570264: LOW QUALITY PROTEIN: ribonuclease 3-like [K03685; EC 3.1.26.3]
121535171: GTP-binding protein 4 [K06943]
riok1 (121580597): serine/threonine-protein kinase RIO1 isoform X1 [K07178; EC 2.7.11.1]
riok2 (121573679): serine/threonine-protein kinase RIO2 [K07179; EC 2.7.11.1]
121565447: 60S ribosomal export protein NMD3 [K07562]
nmd3 (121567654): 60S ribosomal export protein NMD3 [K07562]
121533755: GTP-binding nuclear protein Ran [K07936]
121535779: GTP-binding nuclear protein Ran [K07936]
121542356: GTP-binding nuclear protein Ran [K07936]
rcl1 (121582874): RNA 3'-terminal phosphate cyclase-like protein [K11108]
121541564: H/ACA ribonucleoprotein complex subunit 1 [K11128]
121580151: H/ACA ribonucleoprotein complex subunit 2-like protein [K11129]
nob1 (121556876): RNA-binding protein NOB1 [K11883]
121535135: 5'-3' exoribonuclease 1 isoform X1 [K12618; EC 3.1.13.-]
121580845: 5'-3' exoribonuclease 1 isoform X1 [K12618; EC 3.1.13.-]
121549054: 5'-3' exoribonuclease 2 [K12619; EC 3.1.13.-]
xrn2 (121552863): 5'-3' exoribonuclease 2 isoform X1 [K12619; EC 3.1.13.-]
121551391: NHP2-like protein 1 [K12845]
rexo2 (121579253): small fragment nuclease [K13288; EC 3.1.-.-]
121539967: LOW QUALITY PROTEIN: nuclear RNA export factor 1 [K14284]
121541841: nuclear RNA export factor 1 [K14284]
121579491: nuclear RNA export factor 1 [K14284]
121531614: NTF2-related export protein 2 [K14285]
121539557: NTF2-related export protein 2-like isoform X1 [K14285]
xpo1a (121533170): LOW QUALITY PROTEIN: exportin-1 [K14290]
xpo1b (121572885): exportin-1 [K14290]
nat10 (121555298): N-acetyltransferase 10 [K14521; EC 2.3.1.-]
121542672: ribonucleases P/MRP protein subunit RPP38 [K14523; EC 3.1.26.5]
pop7 (121572163): ribonuclease P/MRP protein subunit RPP20 [K14527; EC 3.1.26.5]
123482933: ribonuclease P/MRP protein subunit RPP20 [K14527; EC 3.1.26.5]
rpp40 (121581402): ribonucleases P/MRP protein subunit RPP40 [K14530; EC 3.1.26.5]
efl1 (121582961): ribosome assembly protein 1 [K14536; EC 3.6.5.-]
121577752: guanine nucleotide-binding protein-like 3 [K14538]
lsg1 (121533635): large subunit GTPase 1 [K14539; EC 3.6.1.-]
121576838: large subunit GTPase 1 [K14539; EC 3.6.1.-]
nol6 (121584438): U3 small nucleolar RNA-associated protein 22 [K14544]
rrp7a (121551136): ribosomal RNA-processing protein 7 [K14545]
121570408: ribosomal RNA-processing protein 7 [K14545]
121539663: WD repeat-containing protein 43-like [K14546]
utp15 (121584569): U3 small nucleolar RNA-associated protein 15 [K14549]
heatr1 (121547055): U3 small nucleolar RNA-associated protein 10 [K14550]
121551522: WD repeat-containing protein 75 [K14552]
121569482: U3 small nucleolar RNA-associated protein 18 homolog [K14553]
121582805: WD repeat-containing protein 36-like [K14554]
121571681: U3 small nucleolar RNA-associated protein 12 [K14556]
pwp2h (121536051): periodic tryptophan protein 2 [K14558]
121535000: U3 small nucleolar ribonucleoprotein protein IMP3 [K14560]
121530685: U3 small nucleolar ribonucleoprotein protein IMP4 [K14561]
121556063: rRNA 2'-O-methyltransferase fibrillarin [K14563; EC 2.1.1.-]
121539272: U3 small nucleolar RNA-associated protein 24 [K14566]
si:dkey-251i10.3 (121541943): U3 small nucleolar RNA-associated protein 14 [K14567]
emg1 (121542993): rRNA small subunit pseudouridine methyltransferase Nep1 [K14568; EC 2.1.1.260]
121586221: rRNA small subunit pseudouridine methyltransferase Nep1 [K14568; EC 2.1.1.260]
121533454: RNA exonuclease 1 homolog [K14570; EC 3.1.-.-]
121540287: RNA exonuclease 1 homolog isoform X1 [K14570; EC 3.1.-.-]
121581058: RNA exonuclease 5-like isoform X1 [K14570; EC 3.1.-.-]
nvl (121553427): ribosome biogenesis ATPase [K14571]
rbm28 (121576575): nucleolar protein 4 [K14573]
121567928: ribosome maturation protein SBDS-like [K14574]
afg2a (121534198): ATPase family gene 2 protein homolog A [K14575]
ak6 (121530986): adenylate kinase isoenzyme 6 [K18532; EC 2.7.4.3]

This pathway is Ribosome biogenesis in eukaryotes - Coregonus clupeaformis (lake whitefish).
KEGG pathway cclu03008
Class: Genetic Information Processing > Translation

Ribosomes are the cellular factories responsible for making proteins. In eukaryotes, ribosome biogenesis involves the production and correct assembly of four rRNAs and about 80 ribosomal proteins. It requires hundreds of factors not present in the mature particle. In the absence of these proteins, ribosome biogenesis is stalled and cell growth is terminated even under optimal growth conditions. The primary pre-rRNA transcript is assembled into the 90S pre-ribosome, which contains both 40S and 60S assembly factors. Within this complex, the pre-rRNA is cleaved. pre-60S ribosomes are subjected to several sequential processing steps in the nucleoplasm involving numerous assembly intermediates before it is exported to the cytoplasm and matured into the 60S ribosomal subunit. The pre-40S ribosome is matured to the small ribosomal subunit in the cytoplasm by cleavage.
